Glycine, serine and threonine metabolism - Peterkaempfera podocarpi
KEGG pathway ppod00260
Organism: Peterkaempfera podocarpi (Prokaryotes > Bacteria > Actinomycetota > Peterkaempfera)
The steps and any description are KEGG's general ones. This genome's genes are matched to them by orthology.
Only part of this genome's gene assignments is listed here.
Class: Metabolism > Amino acid metabolism

Serine is derived from 3-phospho-D-glycerate, an intermediate of glycolysis, and glycine is derived from serine. Threonine is an essential amino acid, which animals cannot synthesize. In bacteria and plants, threonine is derived from aspartate.

## Serine biosynthesis, glycerate-3P => serine (module M00020, complete in this genome)
1) 3-Phospho-D-glycerate <=> 3-Phosphonooxypyruvate. 3-Phospho-D-glycerate + NAD+ <=> 3-Phosphonooxypyruvate + NADH + H+ (R01513, EC 1.1.1.95). Catalysed by D-3-phosphoglycerate dehydrogenase / 2-oxoglutarate reductase: serA (AB0761_13800).
2) 3-Phosphonooxypyruvate <=> O-Phospho-L-serine. O-Phospho-L-serine + 2-Oxoglutarate <=> 3-Phosphonooxypyruvate + L-Glutamate (R04173, EC 2.6.1.52). Catalysed by phosphoserine aminotransferase: serC (AB0761_21440).
3) O-Phospho-L-serine => L-Serine. O-Phospho-L-serine + H2O <=> L-Serine + Orthophosphate (R00582, EC 3.1.3.3). Catalysed by phosphoserine phosphatase: serB (AB0761_10895).

## Glycine cleavage system (module M00621, complete in this genome)
1) Glycine + Lipoylprotein <=> [Protein]-S8-aminomethyldihydrolipoyllysine + CO2 (R03425, EC 1.4.4.2). Catalysed by glycine cleavage system P protein (glycine dehydrogenase): gcvP (AB0761_31730).
2) [Protein]-S8-aminomethyldihydrolipoyllysine + Tetrahydrofolate <=> Dihydrolipoylprotein + 5,10-Methylenetetrahydrofolate + Ammonia (R04125, EC 2.1.2.10). Catalysed by glycine cleavage system T protein (aminomethyltransferase): gcvT (AB0761_13960).
3) Dihydrolipoylprotein => Lipoylprotein. Dihydrolipoylprotein + NAD+ <=> Lipoylprotein + NADH + H+ (R03815, EC 1.8.1.4). Catalysed by dihydrolipoyl dehydrogenase: lpdA (AB0761_16585), lpdA (AB0761_28390).
4) From the substrate of step 2: Glycine + Tetrahydrofolate => Ammonia + 5,10-Methylenetetrahydrofolate. Glycine + Tetrahydrofolate + NAD+ <=> 5,10-Methylenetetrahydrofolate + Ammonia + CO2 + NADH + H+ (R01221, EC 1.4.1.27). Catalysed by glycine cleavage system P protein (glycine dehydrogenase): gcvP; dihydrolipoyl dehydrogenase: lpdA; glycine cleavage system T protein (aminomethyltransferase): gcvT; glycine cleavage system H protein: gcvH (AB0761_13965).

## Further reactions
L-Homoserine => O-Phospho-L-homoserine. ATP + L-Homoserine <=> ADP + O-Phospho-L-homoserine (R01771, EC 2.7.1.39). Catalysed by homoserine kinase: thrB (AB0761_14370).
O-Phospho-L-homoserine => L-Threonine. O-Phospho-L-homoserine + H2O <=> L-Threonine + Orthophosphate (R01466, EC 4.2.3.1). Catalysed by threonine synthase: thrC (AB0761_14375), thrC (AB0761_21220).
Glycine <=> L-Serine. 5,10-Methylenetetrahydrofolate + Glycine + H2O <=> Tetrahydrofolate + L-Serine (R00945, EC 2.1.2.1). Catalysed by glycine hydroxymethyltransferase: glyA (AB0761_13970), glyA (AB0761_14325), glyA (AB0761_22680).
L-Threonine => L-2-Amino-3-oxobutanoic acid. L-Threonine + NAD+ <=> L-2-Amino-3-oxobutanoic acid + NADH + H+ (R01465, EC 1.1.1.103). Catalysed by threonine 3-dehydrogenase: tdh (AB0761_03515).
L-Serine => L-Tryptophan. L-Serine + Indoleglycerol phosphate <=> L-Tryptophan + D-Glyceraldehyde 3-phosphate + H2O (R02722, EC 4.2.1.20). Catalysed by tryptophan synthase alpha chain: trpA (AB0761_29260).
D-Glycerate => 2-Phospho-D-glycerate. D-Glycerate + ATP <=> 2-Phospho-D-glycerate + ADP (R08572, EC 2.7.1.165). Catalysed by glycerate 2-kinase: AB0761_30135.

## Modules complete in this genome
Serine biosynthesis, glycerate-3P => serine (M00020)
Glycine cleavage system (M00621)
